Organism: Chenopodium quinoa
Source: MapMan bin assignment (MapMan store resource 546)

Genes assigned to this bin (2):
- aur62000966-ra
- aur62002409-ra

MapMan bin: Amino acid metabolism > serine group amino acid biosynthesis > cysteine > O-acetylserine sulfydrylase (OASS)
Identifier: 4.4.2.2
Parent bin: Amino acid metabolism > serine group amino acid biosynthesis > cysteine
